Lipopolysaccharide biosynthesis - Simiduia agarivorans
KEGG pathway saga00540
Organism: Simiduia agarivorans (Prokaryotes > Bacteria > other Gammaproteobacteria > Simiduia)
Projected from a reference pathway through KEGG orthologs, so not all of it need apply to this organism.
Class: Metabolism > Glycan biosynthesis and metabolism

[KDO2-lipid A biosynthesis, Raetz pathway, LpxL-LpxM type (module M00060, partly present)]
(1) UDP-N-acetyl-alpha-D-glucosamine => UDP-3-O-(3-hydroxytetradecanoyl)-N-acetylglucosamine. (3R)-3-Hydroxytetradecanoyl-[acyl-carrier protein] + UDP-N-acetyl-alpha-D-glucosamine <=> Acyl-carrier protein + UDP-3-O-(3-hydroxytetradecanoyl)-N-acetylglucosamine (R04567, EC 2.3.1.129). Catalysed by UDP-N-acetylglucosamine acyltransferase: M5M_05260, M5M_05265.
(2) UDP-3-O-(3-hydroxytetradecanoyl)-N-acetylglucosamine => UDP-3-O-(3-hydroxytetradecanoyl)-D-glucosamine. UDP-3-O-(3-hydroxytetradecanoyl)-N-acetylglucosamine + H2O <=> UDP-3-O-(3-hydroxytetradecanoyl)-D-glucosamine + Acetate (R04587, EC 3.5.1.108). Catalysed by UDP-3-O-[3-hydroxymyristoyl] N-acetylglucosamine deacetylase: lpxC (M5M_17840).
(3) UDP-3-O-(3-hydroxytetradecanoyl)-D-glucosamine => UDP-2,3-bis(3-hydroxytetradecanoyl)glucosamine. UDP-3-O-(3-hydroxytetradecanoyl)-D-glucosamine + (3R)-3-Hydroxytetradecanoyl-[acyl-carrier protein] <=> UDP-2,3-bis(3-hydroxytetradecanoyl)glucosamine + Acyl-carrier protein (R04550, EC 2.3.1.191). Catalysed by UDP-3-O-[3-hydroxymyristoyl] glucosamine N-acyltransferase: M5M_05275.
(4) UDP-2,3-bis(3-hydroxytetradecanoyl)glucosamine => Lipid X. UDP-2,3-bis(3-hydroxytetradecanoyl)glucosamine + H2O <=> UMP + Lipid X (R04549, EC 3.6.1.54). Catalysed by UDP-2,3-diacylglucosamine hydrolase: M5M_00465.
(5) UDP-2,3-bis(3-hydroxytetradecanoyl)glucosamine + Lipid X => Lipid A disaccharide. UDP-2,3-bis(3-hydroxytetradecanoyl)glucosamine + Lipid X <=> UDP + Lipid A disaccharide (R04606, EC 2.4.1.182). Catalysed by lipid-A-disaccharide synthase: lpxB (M5M_05215).
(6) Lipid A disaccharide => 2,3,2'3'-Tetrakis(3-hydroxytetradecanoyl)-D-glucosaminyl-1,6-beta-D-glucosamine 1,4'-bisphosphate. ATP + Lipid A disaccharide <=> ADP + 2,3,2'3'-Tetrakis(3-hydroxytetradecanoyl)-D-glucosaminyl-1,6-beta-D-glucosamine 1,4'-bisphosphate (R04657, EC 2.7.1.130). Catalysed by tetraacyldisaccharide 4'-kinase: M5M_01445.
(7) 2,3,2'3'-Tetrakis(3-hydroxytetradecanoyl)-D-glucosaminyl-1,6-beta-D-glucosamine 1,4'-bisphosphate => 3-Deoxy-D-manno-octulosonyl-lipid IV(A). 2,3,2'3'-Tetrakis(3-hydroxytetradecanoyl)-D-glucosaminyl-1,6-beta-D-glucosamine 1,4'-bisphosphate + CMP-3-deoxy-D-manno-octulosonate <=> 3-Deoxy-D-manno-octulosonyl-lipid IV(A) + CMP (R04658, EC 2.4.99.12). Catalysed by 3-deoxy-D-manno-octulosonic-acid transferase: M5M_11185.
(8) 3-Deoxy-D-manno-octulosonyl-lipid IV(A) => KDO2-lipid IVA. 3-Deoxy-D-manno-octulosonyl-lipid IV(A) + CMP-3-deoxy-D-manno-octulosonate <=> KDO2-lipid IVA + CMP (R05074, EC 2.4.99.13). Catalysed by 3-deoxy-D-manno-octulosonic-acid transferase: M5M_11185.
(9) KDO2-lipid IVA => Lauroyl-KDO2-lipid IV(A). Reaction R05146. No gene is listed for this step.
(10) Lauroyl-KDO2-lipid IV(A) => KDO2-lipid A. Reaction R05075. No gene is listed for this step.

[Further reactions]
Lipid IVB => Deacyl-lipid IVB. Lipid IVB + H2O <=> Deacyl-lipid IVB + (R)-3-Hydroxymyristic acid (R12198, EC 3.1.1.-). Catalysed by lipid A 3-O-deacylase: M5M_16380.
2,3,2'3'-Tetrakis(3-hydroxytetradecanoyl)-D-glucosaminyl-1,6-beta-D-glucosamine 1,4'-bisphosphate => Deacyl-lipid IVA. 2,3,2'3'-Tetrakis(3-hydroxytetradecanoyl)-D-glucosaminyl-1,6-beta-D-glucosamine 1,4'-bisphosphate + H2O <=> Deacyl-lipid IVA + (R)-3-Hydroxymyristic acid (R12199, EC 3.1.1.-). Catalysed by lipid A 3-O-deacylase: M5M_16380.
3-Deoxy-D-manno-octulosonyl-lipid IV(A) + CMP-3-deoxy-D-manno-octulosonate <=> Di[3-deoxy-D-manno-octulosonyl]-lipid IV(A) + CMP (R06285, EC 2.4.99.13). Catalysed by 3-deoxy-D-manno-octulosonic-acid transferase: M5M_11185.

[Other genes on the map]
M5M_05255: lipid
M5M_12405: lipid
M5M_13645: UDP-glucose:(heptosyl) LPS alpha 1,3-glucosyltransferase WaaG [K02844; EC 2.4.1.-]
